Pathway: Carbon fixation in photosynthetic organisms - Alloalcanivorax xenomutans
KEGG pathway axe00710
Organism: Alloalcanivorax xenomutans (Prokaryotes > Bacteria > other Gammaproteobacteria > Alloalcanivorax)
Derived from the reference map by orthology, which does not show that the pathway is active here.
Class: Metabolism > Energy metabolism

[CAM (Crassulacean acid metabolism), dark (module M00168, complete in this genome)]
1) Phosphoenolpyruvate + CO2 => Oxaloacetate. Orthophosphate + Oxaloacetate <=> H2O + Phosphoenolpyruvate + CO2 (R00345, EC 4.1.1.31). Catalysed by phosphoenolpyruvate carboxylase: P40_15665.
2) Oxaloacetate => (S)-Malate. (S)-Malate + NAD+ <=> Oxaloacetate + NADH + H+ (R00342, EC 1.1.1.37). Catalysed by malate dehydrogenase: P40_11820.

[Reductive pentose phosphate cycle (Calvin cycle) (module M00165, partly present)]
1) CO2 + D-Ribulose 1,5-bisphosphate => 3-Phospho-D-glycerate. Reaction R00024. No gene is listed for this step.
2) 3-Phospho-D-glycerate => 3-Phospho-D-glyceroyl phosphate. ATP + 3-Phospho-D-glycerate <=> ADP + 3-Phospho-D-glyceroyl phosphate (R01512, EC 2.7.2.3). Catalysed by phosphoglycerate kinase: P40_01285.
3) 3-Phospho-D-glyceroyl phosphate => D-Glyceraldehyde 3-phosphate. D-Glyceraldehyde 3-phosphate + Orthophosphate + NAD+ <=> 3-Phospho-D-glyceroyl phosphate + NADH + H+ (R01061, EC 1.2.1.12). Catalysed by glyceraldehyde 3-phosphate dehydrogenase (phosphorylating): P40_01280, P40_08765.
4) D-Glyceraldehyde 3-phosphate <=> Glycerone phosphate (R01015, EC 5.3.1.1). Catalysed by triosephosphate isomerase (TIM): P40_18695.
5) D-Glyceraldehyde 3-phosphate + Glycerone phosphate => D-Fructose 1,6-bisphosphate. D-Fructose 1,6-bisphosphate <=> Glycerone phosphate + D-Glyceraldehyde 3-phosphate (R01068, EC 4.1.2.13). Catalysed by fructose-bisphosphate aldolase, class II: P40_01290.
6) D-Fructose 1,6-bisphosphate => D-Fructose 6-phosphate. Reaction R00762. No gene is listed for this step.
7) D-Fructose 6-phosphate + D-Glyceraldehyde 3-phosphate <=> D-Erythrose 4-phosphate + D-Xylulose 5-phosphate (R01067, EC 2.2.1.1). Catalysed by transketolase: P40_01275.
8) D-Erythrose 4-phosphate + Glycerone phosphate => Sedoheptulose 1,7-bisphosphate. Sedoheptulose 1,7-bisphosphate <=> Glycerone phosphate + D-Erythrose 4-phosphate (R01829, EC 4.1.2.13). Catalysed by fructose-bisphosphate aldolase, class II: P40_01290.
9) From the product of step 7: D-Erythrose 4-phosphate + D-Fructose 6-phosphate => Sedoheptulose 7-phosphate + D-Glyceraldehyde 3-phosphate. Sedoheptulose 7-phosphate + D-Glyceraldehyde 3-phosphate <=> D-Erythrose 4-phosphate + D-Fructose 6-phosphate (R08575, EC 2.2.1.2). Catalysed by transaldolase: P40_11960.
10) From the product of step 8: Sedoheptulose 1,7-bisphosphate => Sedoheptulose 7-phosphate. Reaction R01845. No gene is listed for this step.
11) Sedoheptulose 7-phosphate + D-Glyceraldehyde 3-phosphate <=> D-Ribose 5-phosphate + D-Xylulose 5-phosphate (R01641, EC 2.2.1.1). Catalysed by transketolase: P40_01275.
12) D-Ribose 5-phosphate <=> D-Ribulose 5-phosphate (R01056, EC 5.3.1.6). Catalysed by ribose 5-phosphate isomerase A: P40_01320.
13) From the product of step 11: D-Xylulose 5-phosphate => D-Ribulose 5-phosphate. D-Ribulose 5-phosphate <=> D-Xylulose 5-phosphate (R01529, EC 5.1.3.1). Catalysed by ribulose-phosphate 3-epimerase: P40_04695.
14) D-Ribulose 5-phosphate => D-Ribulose 1,5-bisphosphate. Reaction R01523. No gene is listed for this step.

[Further reactions]
* Oxaloacetate => Phosphoenolpyruvate. ATP + Oxaloacetate <=> ADP + Phosphoenolpyruvate + CO2 (R00341, EC 4.1.1.49). Catalysed by phosphoenolpyruvate carboxykinase (ATP): P40_02515.
* (S)-Malate <=> Pyruvate + CO2. (S)-Malate + NADP+ <=> Pyruvate + CO2 + NADPH + H+ (R00216, EC 1.1.1.40). Catalysed by malate dehydrogenase (oxaloacetate-decarboxylating)(NADP+): P40_07885, P40_19360.

[Modules complete in this genome]
* CAM (Crassulacean acid metabolism), dark (M00168)
